Organism: Jiella pelagia HL-NP1, genome GCF_026898155.1 (Alphaproteobacteria); 1 of 4 orthologous groups of one pathway present.

- TamB, Autotransporter translocation and assembly protein TamB (COG2911): OH818_RS19045 (WP_268880044.1, 401 aa), OH818_RS19055 (WP_268880046.1, 199 aa), OH818_RS19060 (WP_268880047.1, 1457 aa)
Not found in this genome: FhaC (COG2831), Hia (COG5295), EstA (COG5571)

Pathway or system: Type V secretion system.
